CTP biosynthesis via salvage pathway in Vibrio furnissii

Class: Pyrimidine metabolism. Proteins placed by automatic annotation (unreviewed entries).

Sub-pathway: CTP from cytidine
Step 1 of 3: uridine/cytidine kinase (EC 2.7.1.48). Genes: udk (AMR76_12515, A0A0Q2UY01)
  uridine + ATP = UMP + ADP + H(+) [RHEA:16825]
  cytidine + ATP = CMP + ADP + H(+) [RHEA:24674]
